heme b biosynthesis I (aerobic)

Organism: Tarenaya hassleriana
Source: SpiderflowerCyc enzyme list, placed on PMN pathways by enzyme name (computationally predicted pathway/genome database)

Identifier: HEME-BIOSYNTHESIS-II
Pathway class: Heme b Biosynthesis
Part of: superpathay of heme b biosynthesis from glutamate
Linked pathways: heme b -> protoheme + (2E,6E)-farnesyl diphosphate + H2O => ferroheme o + diphosphate; uroporphyrinogen-III -> tetrapyrrole biosynthesis I (from glutamate)
Evidence in the reference record: experimental

Summary (from the reference record of this pathway):
General background: Heme (protoheme, heme b) is an iron-containing prosthetic group found in many essential proteins including cytochromes and heme-containing globins. It is a porphyrin member of the cyclic tetrapyrroles. It is biosynthesized as protoheme, but different derivatives of protoheme can be formed that differ in modifications to the porphyrin ring, including how it is bound to the protein, such as for instance in heme o or heme d. The protoheme biosynthetic pathway shown here for plants is generally found in archae and some bacteria (including ECOLI) [PMID 13680202] [PMID 12177321] [PMID 16093570]. In all these organisms the tetrapyrrole biosynthesis pathway starts with glutamate (see tetrapyrrole biosynthesis I (from glutamate)). Plants biosynthesize heme and compounds derived from heme via glutamate for various biological functions such as photosynthetic and respiratory cytochromes (energy transduction), oxidases (catalase, peroxidase) employed for scavenging reactive oxygen species (ROS), hemoglobin including leghemoglobin (oxygen homeostasis) and cytochrome P450 for the production of specialized (secondary) metabolites [PMID 17416636]. There is a similar pathway for the biosynthesis of heme in E.coli and several other species of bacteria. However, it includes an enzyme, anaerobic coproporphyrinogen III oxidase (EC 1.3.99.22), that can catalyze the transition from coproporphyrinogen III to protoporphyrinogen IX without the need for molecular oxygen. This enzyme is found in many bacteria, but does not appear to be present in archaea or eukarya (the only reference for the enzyme in a eukaryote is in the organism Tetrahymena thermophila, but this finding is based on sequence analysis alone, and has not been verified biochemically) [PMID 12114526]. About the pathway: There are several branchpoints along the way from glutamate to heme that give rise to various other essential, structural related compounds of heme. One branch point at uroporphyrinogen-III leads to biosynthesis of siroheme (see siroheme biosynthesis), a heme-like prosthetic group that is found in only two but indispensable plant enzymes, sulfite and nitrite reductases [PMID 9006913]. A second branch point at protoporphyrin IX leads to biosynthesis of chlorophyll in plants (see 3,8-divinyl-chlorophyllide a biosynthesis I (aerobic, light-dependent)) and bacteriochlorophyll in photosynthetic bacteria. Two enzymes at that branchpoint, i.e. ferrochelatase [PMID 17416636] and Mg-chelatase decide whether protoporphyrin IX is channeled towards Mg-containing chlorophyllides or Fe-containing hemes. The two ferrochelatases (FC1 and FC2) found in Arabidopsis thaliana have been identified and characterized. The difference in expression pattern and localization between the two ferrochelatases has been interpreted as a division of the corresponding function. FC1 has been shown to be co-expressed with the entry enzyme of the tetrapyrrole biosynthesis I (from glutamate), i.e. glutamyl-tRNA reductase (HEMA2) and is involved under normal conditions in heme biosynthesis in non-photosynthetic tissues. However, under oxidative stress, FC1 together with HEMA2 is induced in photosynthetic tissues and contributes to heme supply for defensive hemoproteins such as cytochrome P450's. The other cooperative pair, i.e. FC2 and HEMA1 is involved under normal conditions in heme biosynthesis in photosynthetic tissues [PMID 17416636]. Two more enzymes involved in the heme biosynthesis have been characterized in Arabidopsis thaliana so far. Coproporphyrinogen III oxidase, which forms protoporphyrinogen IX by oxidative decarboxylation and protoporphyrinogen oxidase generating protoporphyrin IX the aforementioned branchpoint compound of the pathway [PMID 8982084].

Steps:
1. uroporphyrinogen-III + 4 H+ => coproporphyrinogen III + 4 CO2 (EC 4.1.1.37; UROGENDECARBOX-RXN)
   enzyme: uroporphyrinogen decarboxylase, encoded by LOC104815572, LOC104803195
2. coproporphyrinogen III + dioxygen + 2 H+ => protoporphyrinogen IX + 2 CO2 + 2 H2O (EC 1.3.3.3; RXN0-1461)
   enzyme: coproporphyrinogen III oxidase, encoded by LOC104826018, LOC104815952
3. protoporphyrinogen IX + 3 dioxygen => protoporphyrin IX + 3 hydrogen peroxide (EC 1.3.3.4; PROTOPORGENOXI-RXN)
   enzyme: protoporphyrinogen oxidase, encoded by LOC104825927, LOC104802380, LOC104826997
4. protoporphyrin IX + Fe2+ => protoheme + 2 H+ (EC 4.98.1.1; PROTOHEMEFERROCHELAT-RXN; location: periplasm (sensu Gram-negative Bacteria), cytosol)
   enzyme: ferrochelatase, encoded by LOC104819475, LOC104799173

Genes (9): LOC104815572, LOC104803195, LOC104826018, LOC104815952, LOC104825927, LOC104802380, LOC104826997, LOC104819475, LOC104799173
